Sme2.5_00310.1_g00008.1 targets (part 1 of 3)
Solanum melongena, PlantRegMap

Method: promoter scan with the factor's binding motif, no further support

Genes with the motif in their promoter (3130):
Sme2.5_00001.1_g00021.1 Sme2.5_00001.1_g00030.1 Sme2.5_00001.1_g00054.1 Sme2.5_00002.1_g00025.1 Sme2.5_00002.1_g00027.1 Sme2.5_00002.1_g00028.1 Sme2.5_00003.1_g00005.1 Sme2.5_00003.1_g00022.1 Sme2.5_00003.1_g00033.1 Sme2.5_00003.1_g00040.1 Sme2.5_00003.1_g00058.1 Sme2.5_00004.1_g00010.1 Sme2.5_00006.1_g00014.1 Sme2.5_00007.1_g00024.1 Sme2.5_00008.1_g00029.1 Sme2.5_00009.1_g00045.1 Sme2.5_00010.1_g00001.1 Sme2.5_00010.1_g00003.1 Sme2.5_00010.1_g00023.1 Sme2.5_00010.1_g00030.1 Sme2.5_00010.1_g00031.1 Sme2.5_00011.1_g00017.1 Sme2.5_00012.1_g00033.1 Sme2.5_00013.1_g00021.1 Sme2.5_00013.1_g00027.1
Sme2.5_00013.1_g00035.1 Sme2.5_00015.1_g00042.1 Sme2.5_00016.1_g00021.1 Sme2.5_00016.1_g00022.1 Sme2.5_00017.1_g00027.1 Sme2.5_00018.1_g00001.1 Sme2.5_00018.1_g00004.1 Sme2.5_00018.1_g00014.1 Sme2.5_00018.1_g00024.1 Sme2.5_00019.1_g00016.1 Sme2.5_00020.1_g00003.1 Sme2.5_00020.1_g00004.1 Sme2.5_00021.1_g00027.1 Sme2.5_00023.1_g00005.1 Sme2.5_00025.1_g00003.1 Sme2.5_00026.1_g00013.1 Sme2.5_00026.1_g00020.1 Sme2.5_00027.1_g00020.1 Sme2.5_00027.1_g00025.1 Sme2.5_00029.1_g00012.1 Sme2.5_00029.1_g00032.1 Sme2.5_00030.1_g00011.1 Sme2.5_00030.1_g00015.1 Sme2.5_00032.1_g00007.1 Sme2.5_00033.1_g00010.1
Sme2.5_00033.1_g00025.1 Sme2.5_00034.1_g00008.1 Sme2.5_00035.1_g00007.1 Sme2.5_00036.1_g00003.1 Sme2.5_00036.1_g00028.1 Sme2.5_00038.1_g00005.1 Sme2.5_00038.1_g00013.1 Sme2.5_00041.1_g00008.1 Sme2.5_00041.1_g00029.1 Sme2.5_00041.1_g00030.1 Sme2.5_00043.1_g00004.1 Sme2.5_00044.1_g00014.1 Sme2.5_00044.1_g00027.1 Sme2.5_00047.1_g00004.1 Sme2.5_00049.1_g00013.1 Sme2.5_00049.1_g00025.1 Sme2.5_00049.1_g00026.1 Sme2.5_00053.1_g00011.1 Sme2.5_00054.1_g00009.1 Sme2.5_00055.1_g00008.1 Sme2.5_00056.1_g00018.1 Sme2.5_00058.1_g00003.1 Sme2.5_00058.1_g00015.1 Sme2.5_00058.1_g00016.1 Sme2.5_00058.1_g00024.1
Sme2.5_00058.1_g00025.1 Sme2.5_00059.1_g00016.1 Sme2.5_00060.1_g00002.1 Sme2.5_00060.1_g00016.1 Sme2.5_00064.1_g00026.1 Sme2.5_00068.1_g00004.1 Sme2.5_00068.1_g00014.1 Sme2.5_00068.1_g00018.1 Sme2.5_00068.1_g00032.1 Sme2.5_00069.1_g00022.1 Sme2.5_00071.1_g00015.1 Sme2.5_00071.1_g00020.1 Sme2.5_00072.1_g00011.1 Sme2.5_00073.1_g00024.1 Sme2.5_00074.1_g00007.1 Sme2.5_00076.1_g00020.1 Sme2.5_00077.1_g00025.1 Sme2.5_00079.1_g00021.1 Sme2.5_00081.1_g00012.1 Sme2.5_00081.1_g00018.1 Sme2.5_00082.1_g00001.1 Sme2.5_00082.1_g00002.1 Sme2.5_00082.1_g00022.1 Sme2.5_00082.1_g00023.1 Sme2.5_00085.1_g00002.1
Sme2.5_00085.1_g00004.1 Sme2.5_00085.1_g00005.1 Sme2.5_00085.1_g00011.1 Sme2.5_00085.1_g00023.1 Sme2.5_00085.1_g00041.1 Sme2.5_00086.1_g00015.1 Sme2.5_00086.1_g00016.1 Sme2.5_00090.1_g00001.1 Sme2.5_00090.1_g00002.1 Sme2.5_00092.1_g00008.1 Sme2.5_00092.1_g00012.1 Sme2.5_00094.1_g00001.1 Sme2.5_00094.1_g00017.1 Sme2.5_00096.1_g00002.1 Sme2.5_00096.1_g00011.1 Sme2.5_00098.1_g00001.1 Sme2.5_00098.1_g00022.1 Sme2.5_00099.1_g00008.1 Sme2.5_00100.1_g00015.1 Sme2.5_00100.1_g00016.1 Sme2.5_00100.1_g00018.1 Sme2.5_00101.1_g00005.1 Sme2.5_00102.1_g00019.1 Sme2.5_00103.1_g00026.1 Sme2.5_00103.1_g00030.1
Sme2.5_00104.1_g00001.1 Sme2.5_00104.1_g00007.1 Sme2.5_00104.1_g00010.1 Sme2.5_00104.1_g00011.1 Sme2.5_00105.1_g00020.1 Sme2.5_00105.1_g00031.1 Sme2.5_00106.1_g00009.1 Sme2.5_00108.1_g00006.1 Sme2.5_00108.1_g00016.1 Sme2.5_00109.1_g00021.1 Sme2.5_00110.1_g00009.1 Sme2.5_00112.1_g00002.1 Sme2.5_00112.1_g00021.1 Sme2.5_00114.1_g00024.1 Sme2.5_00114.1_g00025.1 Sme2.5_00115.1_g00004.1 Sme2.5_00115.1_g00006.1 Sme2.5_00115.1_g00023.1 Sme2.5_00117.1_g00012.1 Sme2.5_00120.1_g00002.1 Sme2.5_00121.1_g00006.1 Sme2.5_00121.1_g00012.1 Sme2.5_00123.1_g00010.1 Sme2.5_00124.1_g00001.1 Sme2.5_00125.1_g00007.1
Sme2.5_00125.1_g00016.1 Sme2.5_00125.1_g00018.1 Sme2.5_00126.1_g00001.1 Sme2.5_00127.1_g00018.1 Sme2.5_00134.1_g00008.1 Sme2.5_00135.1_g00010.1 Sme2.5_00136.1_g00011.1 Sme2.5_00137.1_g00001.1 Sme2.5_00138.1_g00001.1 Sme2.5_00138.1_g00014.1 Sme2.5_00138.1_g00015.1 Sme2.5_00142.1_g00007.1 Sme2.5_00143.1_g00001.1 Sme2.5_00146.1_g00005.1 Sme2.5_00150.1_g00003.1 Sme2.5_00151.1_g00004.1 Sme2.5_00151.1_g00013.1 Sme2.5_00153.1_g00007.1 Sme2.5_00155.1_g00015.1 Sme2.5_00157.1_g00001.1 Sme2.5_00157.1_g00002.1 Sme2.5_00157.1_g00016.1 Sme2.5_00159.1_g00007.1 Sme2.5_00162.1_g00001.1 Sme2.5_00162.1_g00005.1
Sme2.5_00162.1_g00007.1 Sme2.5_00162.1_g00008.1 Sme2.5_00168.1_g00011.1 Sme2.5_00168.1_g00013.1 Sme2.5_00170.1_g00003.1 Sme2.5_00171.1_g00004.1 Sme2.5_00171.1_g00011.1 Sme2.5_00172.1_g00011.1 Sme2.5_00173.1_g00011.1 Sme2.5_00173.1_g00014.1 Sme2.5_00173.1_g00015.1 Sme2.5_00175.1_g00018.1 Sme2.5_00179.1_g00017.1 Sme2.5_00181.1_g00014.1 Sme2.5_00182.1_g00029.1 Sme2.5_00183.1_g00006.1 Sme2.5_00183.1_g00013.1 Sme2.5_00183.1_g00016.1 Sme2.5_00184.1_g00003.1 Sme2.5_00186.1_g00001.1 Sme2.5_00187.1_g00001.1 Sme2.5_00188.1_g00006.1 Sme2.5_00188.1_g00009.1 Sme2.5_00188.1_g00025.1 Sme2.5_00188.1_g00026.1
Sme2.5_00190.1_g00003.1 Sme2.5_00190.1_g00004.1 Sme2.5_00190.1_g00015.1 Sme2.5_00191.1_g00013.1 Sme2.5_00192.1_g00018.1 Sme2.5_00195.1_g00007.1 Sme2.5_00198.1_g00012.1 Sme2.5_00199.1_g00004.1 Sme2.5_00199.1_g00019.1 Sme2.5_00203.1_g00007.1 Sme2.5_00203.1_g00008.1 Sme2.5_00203.1_g00009.1 Sme2.5_00204.1_g00015.1 Sme2.5_00206.1_g00006.1 Sme2.5_00209.1_g00011.1 Sme2.5_00209.1_g00018.1 Sme2.5_00212.1_g00001.1 Sme2.5_00213.1_g00001.1 Sme2.5_00213.1_g00002.1 Sme2.5_00215.1_g00001.1 Sme2.5_00215.1_g00009.1 Sme2.5_00215.1_g00010.1 Sme2.5_00217.1_g00016.1 Sme2.5_00224.1_g00008.1 Sme2.5_00224.1_g00012.1
Sme2.5_00226.1_g00015.1 Sme2.5_00226.1_g00026.1 Sme2.5_00228.1_g00001.1 Sme2.5_00228.1_g00002.1 Sme2.5_00228.1_g00010.1 Sme2.5_00230.1_g00008.1 Sme2.5_00232.1_g00013.1 Sme2.5_00234.1_g00006.1 Sme2.5_00235.1_g00006.1 Sme2.5_00235.1_g00007.1 Sme2.5_00235.1_g00008.1 Sme2.5_00237.1_g00004.1 Sme2.5_00237.1_g00005.1 Sme2.5_00237.1_g00007.1 Sme2.5_00237.1_g00012.1 Sme2.5_00237.1_g00016.1 Sme2.5_00238.1_g00018.1 Sme2.5_00239.1_g00005.1 Sme2.5_00239.1_g00013.1 Sme2.5_00239.1_g00024.1 Sme2.5_00241.1_g00018.1 Sme2.5_00243.1_g00009.1 Sme2.5_00244.1_g00002.1 Sme2.5_00244.1_g00003.1 Sme2.5_00248.1_g00021.1
Sme2.5_00249.1_g00021.1 Sme2.5_00250.1_g00020.1 Sme2.5_00251.1_g00004.1 Sme2.5_00255.1_g00015.1 Sme2.5_00258.1_g00006.1 Sme2.5_00262.1_g00017.1 Sme2.5_00264.1_g00010.1 Sme2.5_00264.1_g00011.1 Sme2.5_00264.1_g00018.1 Sme2.5_00268.1_g00005.1 Sme2.5_00268.1_g00006.1 Sme2.5_00268.1_g00007.1 Sme2.5_00271.1_g00004.1 Sme2.5_00271.1_g00011.1 Sme2.5_00271.1_g00012.1 Sme2.5_00272.1_g00009.1 Sme2.5_00273.1_g00005.1 Sme2.5_00276.1_g00004.1 Sme2.5_00276.1_g00008.1 Sme2.5_00279.1_g00006.1 Sme2.5_00280.1_g00008.1 Sme2.5_00281.1_g00004.1 Sme2.5_00282.1_g00009.1 Sme2.5_00284.1_g00010.1 Sme2.5_00287.1_g00008.1
Sme2.5_00287.1_g00009.1 Sme2.5_00287.1_g00010.1 Sme2.5_00288.1_g00008.1 Sme2.5_00289.1_g00008.1 Sme2.5_00289.1_g00009.1 Sme2.5_00289.1_g00020.1 Sme2.5_00290.1_g00009.1 Sme2.5_00290.1_g00010.1 Sme2.5_00292.1_g00007.1 Sme2.5_00293.1_g00004.1 Sme2.5_00293.1_g00007.1 Sme2.5_00293.1_g00012.1 Sme2.5_00295.1_g00004.1 Sme2.5_00296.1_g00002.1 Sme2.5_00296.1_g00003.1 Sme2.5_00296.1_g00004.1 Sme2.5_00297.1_g00001.1 Sme2.5_00297.1_g00003.1 Sme2.5_00297.1_g00004.1 Sme2.5_00299.1_g00004.1 Sme2.5_00299.1_g00005.1 Sme2.5_00299.1_g00006.1 Sme2.5_00299.1_g00016.1 Sme2.5_00304.1_g00010.1 Sme2.5_00307.1_g00019.1
Sme2.5_00309.1_g00013.1 Sme2.5_00310.1_g00014.1 Sme2.5_00311.1_g00002.1 Sme2.5_00313.1_g00003.1 Sme2.5_00313.1_g00009.1 Sme2.5_00315.1_g00011.1 Sme2.5_00315.1_g00019.1 Sme2.5_00316.1_g00017.1 Sme2.5_00321.1_g00020.1 Sme2.5_00323.1_g00001.1 Sme2.5_00323.1_g00003.1 Sme2.5_00325.1_g00004.1 Sme2.5_00325.1_g00006.1 Sme2.5_00325.1_g00007.1 Sme2.5_00328.1_g00003.1 Sme2.5_00328.1_g00008.1 Sme2.5_00328.1_g00012.1 Sme2.5_00328.1_g00023.1 Sme2.5_00329.1_g00001.1 Sme2.5_00330.1_g00015.1 Sme2.5_00332.1_g00009.1 Sme2.5_00332.1_g00016.1 Sme2.5_00333.1_g00015.1 Sme2.5_00335.1_g00011.1 Sme2.5_00344.1_g00004.1
Sme2.5_00344.1_g00012.1 Sme2.5_00346.1_g00018.1 Sme2.5_00352.1_g00006.1 Sme2.5_00356.1_g00001.1 Sme2.5_00358.1_g00016.1 Sme2.5_00363.1_g00014.1 Sme2.5_00368.1_g00012.1 Sme2.5_00374.1_g00013.1 Sme2.5_00381.1_g00012.1 Sme2.5_00382.1_g00008.1 Sme2.5_00382.1_g00014.1 Sme2.5_00388.1_g00007.1 Sme2.5_00388.1_g00015.1 Sme2.5_00388.1_g00016.1 Sme2.5_00388.1_g00017.1 Sme2.5_00388.1_g00018.1 Sme2.5_00393.1_g00010.1 Sme2.5_00395.1_g00019.1 Sme2.5_00396.1_g00006.1 Sme2.5_00396.1_g00017.1 Sme2.5_00397.1_g00001.1 Sme2.5_00397.1_g00002.1 Sme2.5_00398.1_g00003.1 Sme2.5_00398.1_g00016.1 Sme2.5_00402.1_g00001.1
Sme2.5_00405.1_g00020.1 Sme2.5_00407.1_g00022.1 Sme2.5_00410.1_g00004.1 Sme2.5_00411.1_g00001.1 Sme2.5_00414.1_g00012.1 Sme2.5_00415.1_g00005.1 Sme2.5_00417.1_g00013.1 Sme2.5_00418.1_g00002.1 Sme2.5_00420.1_g00012.1 Sme2.5_00420.1_g00017.1 Sme2.5_00420.1_g00021.1 Sme2.5_00429.1_g00006.1 Sme2.5_00429.1_g00007.1 Sme2.5_00434.1_g00010.1 Sme2.5_00435.1_g00003.1 Sme2.5_00435.1_g00010.1 Sme2.5_00437.1_g00003.1 Sme2.5_00439.1_g00007.1 Sme2.5_00439.1_g00008.1 Sme2.5_00439.1_g00009.1 Sme2.5_00439.1_g00010.1 Sme2.5_00439.1_g00013.1 Sme2.5_00439.1_g00014.1 Sme2.5_00439.1_g00015.1 Sme2.5_00439.1_g00016.1
Sme2.5_00441.1_g00015.1 Sme2.5_00441.1_g00016.1 Sme2.5_00450.1_g00015.1 Sme2.5_00450.1_g00016.1 Sme2.5_00456.1_g00002.1 Sme2.5_00456.1_g00009.1 Sme2.5_00458.1_g00017.1 Sme2.5_00460.1_g00015.1 Sme2.5_00465.1_g00012.1 Sme2.5_00466.1_g00001.1 Sme2.5_00466.1_g00015.1 Sme2.5_00468.1_g00022.1 Sme2.5_00468.1_g00023.1 Sme2.5_00468.1_g00024.1 Sme2.5_00468.1_g00025.1 Sme2.5_00468.1_g00026.1 Sme2.5_00468.1_g00027.1 Sme2.5_00470.1_g00003.1 Sme2.5_00478.1_g00007.1 Sme2.5_00479.1_g00013.1 Sme2.5_00482.1_g00003.1 Sme2.5_00483.1_g00017.1 Sme2.5_00486.1_g00007.1 Sme2.5_00487.1_g00006.1 Sme2.5_00488.1_g00007.1
Sme2.5_00488.1_g00017.1 Sme2.5_00488.1_g00026.1 Sme2.5_00497.1_g00001.1 Sme2.5_00497.1_g00005.1 Sme2.5_00498.1_g00002.1 Sme2.5_00499.1_g00022.1 Sme2.5_00502.1_g00010.1 Sme2.5_00503.1_g00014.1 Sme2.5_00504.1_g00001.1 Sme2.5_00504.1_g00002.1 Sme2.5_00511.1_g00009.1 Sme2.5_00511.1_g00010.1 Sme2.5_00513.1_g00004.1 Sme2.5_00513.1_g00010.1 Sme2.5_00514.1_g00003.1 Sme2.5_00519.1_g00014.1 Sme2.5_00521.1_g00005.1 Sme2.5_00521.1_g00011.1 Sme2.5_00522.1_g00007.1 Sme2.5_00523.1_g00001.1 Sme2.5_00530.1_g00006.1 Sme2.5_00531.1_g00003.1 Sme2.5_00531.1_g00012.1 Sme2.5_00533.1_g00003.1 Sme2.5_00539.1_g00006.1
Sme2.5_00541.1_g00009.1 Sme2.5_00543.1_g00011.1 Sme2.5_00547.1_g00011.1 Sme2.5_00547.1_g00014.1 Sme2.5_00549.1_g00003.1 Sme2.5_00549.1_g00010.1 Sme2.5_00559.1_g00002.1 Sme2.5_00559.1_g00007.1 Sme2.5_00560.1_g00005.1 Sme2.5_00560.1_g00006.1 Sme2.5_00562.1_g00008.1 Sme2.5_00564.1_g00007.1 Sme2.5_00565.1_g00009.1 Sme2.5_00569.1_g00002.1 Sme2.5_00570.1_g00004.1 Sme2.5_00573.1_g00004.1 Sme2.5_00579.1_g00002.1 Sme2.5_00581.1_g00004.1 Sme2.5_00581.1_g00006.1 Sme2.5_00582.1_g00002.1 Sme2.5_00584.1_g00006.1 Sme2.5_00584.1_g00008.1 Sme2.5_00584.1_g00012.1 Sme2.5_00588.1_g00001.1 Sme2.5_00588.1_g00002.1
Sme2.5_00588.1_g00004.1 Sme2.5_00588.1_g00005.1 Sme2.5_00588.1_g00006.1 Sme2.5_00589.1_g00011.1 Sme2.5_00589.1_g00012.1 Sme2.5_00590.1_g00001.1 Sme2.5_00595.1_g00014.1 Sme2.5_00598.1_g00005.1 Sme2.5_00599.1_g00006.1 Sme2.5_00602.1_g00007.1 Sme2.5_00603.1_g00002.1 Sme2.5_00604.1_g00004.1 Sme2.5_00608.1_g00001.1 Sme2.5_00617.1_g00002.1 Sme2.5_00620.1_g00005.1 Sme2.5_00621.1_g00010.1 Sme2.5_00621.1_g00012.1 Sme2.5_00621.1_g00013.1 Sme2.5_00622.1_g00019.1 Sme2.5_00624.1_g00006.1 Sme2.5_00624.1_g00007.1 Sme2.5_00627.1_g00001.1 Sme2.5_00628.1_g00004.1 Sme2.5_00631.1_g00003.1 Sme2.5_00632.1_g00006.1
Sme2.5_00632.1_g00015.1 Sme2.5_00633.1_g00003.1 Sme2.5_00634.1_g00016.1 Sme2.5_00637.1_g00007.1 Sme2.5_00641.1_g00009.1 Sme2.5_00646.1_g00001.1 Sme2.5_00647.1_g00005.1 Sme2.5_00652.1_g00016.1 Sme2.5_00653.1_g00010.1 Sme2.5_00653.1_g00013.1 Sme2.5_00653.1_g00022.1 Sme2.5_00653.1_g00023.1 Sme2.5_00657.1_g00008.1 Sme2.5_00660.1_g00006.1 Sme2.5_00662.1_g00009.1 Sme2.5_00666.1_g00010.1 Sme2.5_00671.1_g00014.1 Sme2.5_00672.1_g00002.1 Sme2.5_00673.1_g00005.1 Sme2.5_00673.1_g00013.1 Sme2.5_00676.1_g00008.1 Sme2.5_00676.1_g00011.1 Sme2.5_00677.1_g00013.1 Sme2.5_00678.1_g00013.1 Sme2.5_00681.1_g00016.1
Sme2.5_00683.1_g00012.1 Sme2.5_00687.1_g00011.1 Sme2.5_00687.1_g00031.1 Sme2.5_00691.1_g00004.1 Sme2.5_00693.1_g00004.1 Sme2.5_00697.1_g00003.1 Sme2.5_00697.1_g00013.1 Sme2.5_00698.1_g00002.1 Sme2.5_00704.1_g00002.1 Sme2.5_00707.1_g00002.1 Sme2.5_00710.1_g00007.1 Sme2.5_00714.1_g00012.1 Sme2.5_00714.1_g00013.1 Sme2.5_00716.1_g00007.1 Sme2.5_00720.1_g00003.1 Sme2.5_00729.1_g00014.1 Sme2.5_00731.1_g00003.1 Sme2.5_00735.1_g00016.1 Sme2.5_00739.1_g00013.1 Sme2.5_00742.1_g00006.1 Sme2.5_00746.1_g00007.1 Sme2.5_00747.1_g00013.1 Sme2.5_00748.1_g00007.1 Sme2.5_00749.1_g00005.1 Sme2.5_00753.1_g00011.1
Sme2.5_00756.1_g00002.1 Sme2.5_00758.1_g00004.1 Sme2.5_00761.1_g00013.1 Sme2.5_00763.1_g00007.1 Sme2.5_00766.1_g00002.1 Sme2.5_00768.1_g00009.1 Sme2.5_00769.1_g00003.1 Sme2.5_00770.1_g00005.1 Sme2.5_00770.1_g00007.1 Sme2.5_00771.1_g00004.1 Sme2.5_00771.1_g00005.1 Sme2.5_00771.1_g00009.1 Sme2.5_00773.1_g00007.1 Sme2.5_00775.1_g00005.1 Sme2.5_00776.1_g00005.1 Sme2.5_00777.1_g00011.1 Sme2.5_00779.1_g00008.1 Sme2.5_00780.1_g00006.1 Sme2.5_00785.1_g00001.1 Sme2.5_00785.1_g00005.1 Sme2.5_00788.1_g00001.1 Sme2.5_00788.1_g00002.1 Sme2.5_00789.1_g00002.1 Sme2.5_00789.1_g00003.1 Sme2.5_00789.1_g00005.1
Sme2.5_00790.1_g00002.1 Sme2.5_00797.1_g00008.1 Sme2.5_00802.1_g00007.1 Sme2.5_00804.1_g00003.1 Sme2.5_00810.1_g00029.1 Sme2.5_00813.1_g00006.1 Sme2.5_00818.1_g00009.1 Sme2.5_00819.1_g00007.1 Sme2.5_00819.1_g00008.1 Sme2.5_00822.1_g00006.1 Sme2.5_00823.1_g00019.1 Sme2.5_00823.1_g00020.1 Sme2.5_00824.1_g00012.1 Sme2.5_00829.1_g00007.1 Sme2.5_00834.1_g00006.1 Sme2.5_00834.1_g00010.1 Sme2.5_00835.1_g00016.1 Sme2.5_00835.1_g00017.1 Sme2.5_00835.1_g00018.1 Sme2.5_00837.1_g00007.1 Sme2.5_00841.1_g00008.1 Sme2.5_00842.1_g00001.1 Sme2.5_00842.1_g00002.1 Sme2.5_00844.1_g00013.1 Sme2.5_00846.1_g00008.1
Sme2.5_00850.1_g00003.1 Sme2.5_00855.1_g00008.1 Sme2.5_00861.1_g00005.1 Sme2.5_00861.1_g00013.1 Sme2.5_00862.1_g00011.1 Sme2.5_00866.1_g00011.1 Sme2.5_00876.1_g00001.1 Sme2.5_00883.1_g00003.1 Sme2.5_00884.1_g00008.1 Sme2.5_00885.1_g00007.1 Sme2.5_00888.1_g00001.1 Sme2.5_00888.1_g00002.1 Sme2.5_00888.1_g00006.1 Sme2.5_00888.1_g00007.1 Sme2.5_00891.1_g00011.1 Sme2.5_00892.1_g00006.1 Sme2.5_00900.1_g00003.1 Sme2.5_00917.1_g00001.1 Sme2.5_00917.1_g00005.1 Sme2.5_00918.1_g00002.1 Sme2.5_00919.1_g00001.1 Sme2.5_00920.1_g00001.1 Sme2.5_00928.1_g00017.1 Sme2.5_00928.1_g00018.1 Sme2.5_00931.1_g00001.1
Sme2.5_00931.1_g00006.1 Sme2.5_00935.1_g00009.1 Sme2.5_00943.1_g00003.1 Sme2.5_00943.1_g00005.1 Sme2.5_00944.1_g00010.1 Sme2.5_00948.1_g00004.1 Sme2.5_00950.1_g00008.1 Sme2.5_00952.1_g00011.1 Sme2.5_00954.1_g00007.1 Sme2.5_00960.1_g00004.1 Sme2.5_00960.1_g00010.1 Sme2.5_00960.1_g00013.1 Sme2.5_00960.1_g00014.1 Sme2.5_00961.1_g00002.1 Sme2.5_00965.1_g00002.1 Sme2.5_00968.1_g00001.1 Sme2.5_00973.1_g00010.1 Sme2.5_00976.1_g00006.1 Sme2.5_00979.1_g00013.1 Sme2.5_00983.1_g00001.1 Sme2.5_00983.1_g00005.1 Sme2.5_00984.1_g00008.1 Sme2.5_00984.1_g00009.1 Sme2.5_00984.1_g00010.1 Sme2.5_00984.1_g00011.1
Sme2.5_00984.1_g00012.1 Sme2.5_00985.1_g00008.1 Sme2.5_00986.1_g00006.1 Sme2.5_00987.1_g00013.1 Sme2.5_00988.1_g00008.1 Sme2.5_00988.1_g00009.1 Sme2.5_00996.1_g00003.1 Sme2.5_00996.1_g00006.1 Sme2.5_00999.1_g00012.1 Sme2.5_00999.1_g00013.1 Sme2.5_00999.1_g00014.1 Sme2.5_01000.1_g00002.1 Sme2.5_01007.1_g00004.1 Sme2.5_01007.1_g00010.1 Sme2.5_01011.1_g00004.1 Sme2.5_01020.1_g00009.1 Sme2.5_01022.1_g00002.1 Sme2.5_01023.1_g00005.1 Sme2.5_01023.1_g00006.1 Sme2.5_01023.1_g00007.1 Sme2.5_01024.1_g00005.1 Sme2.5_01030.1_g00011.1 Sme2.5_01031.1_g00012.1 Sme2.5_01036.1_g00007.1 Sme2.5_01040.1_g00009.1
Sme2.5_01040.1_g00010.1 Sme2.5_01044.1_g00009.1 Sme2.5_01055.1_g00003.1 Sme2.5_01056.1_g00002.1 Sme2.5_01056.1_g00009.1 Sme2.5_01071.1_g00011.1 Sme2.5_01071.1_g00012.1 Sme2.5_01073.1_g00004.1 Sme2.5_01074.1_g00013.1 Sme2.5_01079.1_g00003.1 Sme2.5_01081.1_g00007.1 Sme2.5_01082.1_g00008.1 Sme2.5_01082.1_g00009.1 Sme2.5_01090.1_g00012.1 Sme2.5_01091.1_g00002.1 Sme2.5_01095.1_g00006.1 Sme2.5_01103.1_g00003.1 Sme2.5_01103.1_g00004.1 Sme2.5_01103.1_g00005.1 Sme2.5_01103.1_g00007.1 Sme2.5_01104.1_g00007.1 Sme2.5_01105.1_g00009.1 Sme2.5_01105.1_g00011.1 Sme2.5_01110.1_g00014.1 Sme2.5_01115.1_g00001.1
Sme2.5_01116.1_g00007.1 Sme2.5_01122.1_g00002.1 Sme2.5_01127.1_g00008.1 Sme2.5_01130.1_g00003.1 Sme2.5_01130.1_g00013.1 Sme2.5_01135.1_g00001.1 Sme2.5_01136.1_g00007.1 Sme2.5_01137.1_g00001.1 Sme2.5_01141.1_g00010.1 Sme2.5_01142.1_g00003.1 Sme2.5_01148.1_g00001.1 Sme2.5_01148.1_g00002.1 Sme2.5_01149.1_g00004.1 Sme2.5_01158.1_g00015.1 Sme2.5_01160.1_g00005.1 Sme2.5_01160.1_g00007.1 Sme2.5_01162.1_g00006.1 Sme2.5_01162.1_g00010.1 Sme2.5_01166.1_g00005.1 Sme2.5_01170.1_g00013.1 Sme2.5_01174.1_g00002.1 Sme2.5_01177.1_g00002.1 Sme2.5_01192.1_g00005.1 Sme2.5_01196.1_g00010.1 Sme2.5_01216.1_g00007.1
Sme2.5_01232.1_g00018.1 Sme2.5_01232.1_g00019.1 Sme2.5_01232.1_g00025.1 Sme2.5_01233.1_g00002.1 Sme2.5_01234.1_g00002.1 Sme2.5_01235.1_g00013.1 Sme2.5_01242.1_g00014.1 Sme2.5_01245.1_g00008.1 Sme2.5_01246.1_g00012.1 Sme2.5_01249.1_g00003.1 Sme2.5_01249.1_g00005.1 Sme2.5_01254.1_g00004.1 Sme2.5_01257.1_g00006.1 Sme2.5_01259.1_g00008.1 Sme2.5_01264.1_g00006.1 Sme2.5_01269.1_g00001.1 Sme2.5_01270.1_g00013.1 Sme2.5_01271.1_g00004.1 Sme2.5_01272.1_g00001.1 Sme2.5_01274.1_g00003.1 Sme2.5_01277.1_g00006.1 Sme2.5_01282.1_g00008.1 Sme2.5_01283.1_g00004.1 Sme2.5_01284.1_g00008.1 Sme2.5_01284.1_g00009.1
Sme2.5_01287.1_g00012.1 Sme2.5_01289.1_g00006.1 Sme2.5_01292.1_g00004.1 Sme2.5_01301.1_g00002.1 Sme2.5_01302.1_g00008.1 Sme2.5_01303.1_g00004.1 Sme2.5_01304.1_g00004.1 Sme2.5_01305.1_g00008.1 Sme2.5_01319.1_g00013.1 Sme2.5_01321.1_g00002.1 Sme2.5_01323.1_g00003.1 Sme2.5_01326.1_g00003.1 Sme2.5_01328.1_g00007.1 Sme2.5_01328.1_g00009.1 Sme2.5_01335.1_g00008.1 Sme2.5_01338.1_g00002.1 Sme2.5_01339.1_g00001.1 Sme2.5_01339.1_g00005.1 Sme2.5_01339.1_g00006.1 Sme2.5_01341.1_g00002.1 Sme2.5_01341.1_g00003.1 Sme2.5_01341.1_g00004.1 Sme2.5_01343.1_g00008.1 Sme2.5_01344.1_g00001.1 Sme2.5_01346.1_g00003.1
Sme2.5_01347.1_g00011.1 Sme2.5_01347.1_g00015.1 Sme2.5_01361.1_g00004.1 Sme2.5_01363.1_g00005.1 Sme2.5_01364.1_g00001.1 Sme2.5_01365.1_g00003.1 Sme2.5_01365.1_g00013.1 Sme2.5_01365.1_g00014.1 Sme2.5_01365.1_g00015.1 Sme2.5_01366.1_g00008.1 Sme2.5_01367.1_g00001.1 Sme2.5_01370.1_g00001.1 Sme2.5_01370.1_g00002.1 Sme2.5_01375.1_g00001.1 Sme2.5_01375.1_g00002.1 Sme2.5_01376.1_g00005.1 Sme2.5_01380.1_g00001.1 Sme2.5_01380.1_g00004.1 Sme2.5_01385.1_g00006.1 Sme2.5_01391.1_g00018.1 Sme2.5_01399.1_g00001.1 Sme2.5_01399.1_g00007.1 Sme2.5_01404.1_g00004.1 Sme2.5_01405.1_g00001.1 Sme2.5_01412.1_g00012.1
Sme2.5_01412.1_g00015.1 Sme2.5_01417.1_g00009.1 Sme2.5_01424.1_g00002.1 Sme2.5_01424.1_g00003.1 Sme2.5_01425.1_g00007.1 Sme2.5_01433.1_g00003.1 Sme2.5_01435.1_g00003.1 Sme2.5_01435.1_g00004.1 Sme2.5_01443.1_g00007.1 Sme2.5_01449.1_g00007.1 Sme2.5_01451.1_g00008.1 Sme2.5_01453.1_g00002.1 Sme2.5_01453.1_g00003.1 Sme2.5_01456.1_g00001.1 Sme2.5_01457.1_g00010.1 Sme2.5_01460.1_g00006.1 Sme2.5_01465.1_g00003.1 Sme2.5_01468.1_g00011.1 Sme2.5_01469.1_g00005.1 Sme2.5_01471.1_g00009.1 Sme2.5_01479.1_g00011.1 Sme2.5_01483.1_g00005.1 Sme2.5_01485.1_g00012.1 Sme2.5_01490.1_g00008.1 Sme2.5_01491.1_g00004.1
Sme2.5_01494.1_g00008.1 Sme2.5_01494.1_g00009.1 Sme2.5_01499.1_g00003.1 Sme2.5_01502.1_g00011.1 Sme2.5_01517.1_g00008.1 Sme2.5_01520.1_g00008.1 Sme2.5_01524.1_g00003.1 Sme2.5_01524.1_g00004.1 Sme2.5_01524.1_g00005.1 Sme2.5_01524.1_g00006.1 Sme2.5_01524.1_g00007.1 Sme2.5_01529.1_g00006.1 Sme2.5_01531.1_g00001.1 Sme2.5_01532.1_g00003.1 Sme2.5_01539.1_g00001.1 Sme2.5_01539.1_g00002.1 Sme2.5_01539.1_g00003.1 Sme2.5_01544.1_g00005.1 Sme2.5_01545.1_g00001.1 Sme2.5_01545.1_g00002.1 Sme2.5_01564.1_g00003.1 Sme2.5_01564.1_g00010.1 Sme2.5_01566.1_g00008.1 Sme2.5_01567.1_g00006.1 Sme2.5_01571.1_g00003.1
Sme2.5_01574.1_g00012.1 Sme2.5_01582.1_g00005.1 Sme2.5_01584.1_g00006.1 Sme2.5_01584.1_g00009.1 Sme2.5_01585.1_g00006.1 Sme2.5_01586.1_g00008.1 Sme2.5_01588.1_g00008.1 Sme2.5_01588.1_g00009.1 Sme2.5_01592.1_g00005.1 Sme2.5_01596.1_g00006.1 Sme2.5_01597.1_g00010.1 Sme2.5_01601.1_g00001.1 Sme2.5_01602.1_g00002.1 Sme2.5_01611.1_g00003.1 Sme2.5_01614.1_g00007.1 Sme2.5_01615.1_g00002.1 Sme2.5_01616.1_g00001.1 Sme2.5_01616.1_g00014.1 Sme2.5_01617.1_g00001.1 Sme2.5_01618.1_g00016.1 Sme2.5_01625.1_g00006.1 Sme2.5_01626.1_g00007.1 Sme2.5_01628.1_g00008.1 Sme2.5_01632.1_g00007.1 Sme2.5_01634.1_g00001.1
Sme2.5_01636.1_g00001.1 Sme2.5_01641.1_g00004.1 Sme2.5_01644.1_g00007.1 Sme2.5_01646.1_g00001.1 Sme2.5_01647.1_g00004.1 Sme2.5_01651.1_g00007.1 Sme2.5_01657.1_g00003.1 Sme2.5_01659.1_g00013.1 Sme2.5_01660.1_g00003.1 Sme2.5_01663.1_g00005.1 Sme2.5_01666.1_g00001.1 Sme2.5_01670.1_g00009.1 Sme2.5_01673.1_g00005.1 Sme2.5_01675.1_g00003.1 Sme2.5_01687.1_g00001.1 Sme2.5_01688.1_g00006.1 Sme2.5_01689.1_g00006.1 Sme2.5_01690.1_g00008.1 Sme2.5_01694.1_g00011.1 Sme2.5_01699.1_g00006.1 Sme2.5_01702.1_g00004.1 Sme2.5_01702.1_g00010.1 Sme2.5_01702.1_g00012.1 Sme2.5_01708.1_g00005.1 Sme2.5_01709.1_g00002.1
Sme2.5_01710.1_g00003.1 Sme2.5_01715.1_g00003.1 Sme2.5_01715.1_g00008.1 Sme2.5_01717.1_g00003.1 Sme2.5_01720.1_g00005.1 Sme2.5_01721.1_g00004.1 Sme2.5_01721.1_g00008.1 Sme2.5_01723.1_g00005.1 Sme2.5_01723.1_g00007.1 Sme2.5_01726.1_g00010.1 Sme2.5_01728.1_g00007.1 Sme2.5_01728.1_g00008.1 Sme2.5_01729.1_g00004.1 Sme2.5_01730.1_g00006.1 Sme2.5_01741.1_g00002.1 Sme2.5_01741.1_g00004.1 Sme2.5_01753.1_g00002.1 Sme2.5_01756.1_g00006.1 Sme2.5_01766.1_g00005.1 Sme2.5_01768.1_g00007.1 Sme2.5_01772.1_g00004.1 Sme2.5_01773.1_g00005.1 Sme2.5_01775.1_g00008.1 Sme2.5_01781.1_g00006.1 Sme2.5_01783.1_g00008.1
Sme2.5_01784.1_g00003.1 Sme2.5_01789.1_g00004.1 Sme2.5_01796.1_g00002.1 Sme2.5_01797.1_g00009.1 Sme2.5_01798.1_g00013.1 Sme2.5_01798.1_g00014.1 Sme2.5_01799.1_g00007.1 Sme2.5_01800.1_g00001.1 Sme2.5_01806.1_g00008.1 Sme2.5_01808.1_g00005.1 Sme2.5_01821.1_g00004.1 Sme2.5_01824.1_g00005.1 Sme2.5_01824.1_g00006.1 Sme2.5_01826.1_g00002.1 Sme2.5_01833.1_g00006.1 Sme2.5_01834.1_g00004.1 Sme2.5_01839.1_g00002.1 Sme2.5_01844.1_g00002.1 Sme2.5_01850.1_g00001.1 Sme2.5_01851.1_g00011.1 Sme2.5_01856.1_g00006.1 Sme2.5_01858.1_g00002.1 Sme2.5_01860.1_g00002.1 Sme2.5_01861.1_g00006.1 Sme2.5_01862.1_g00007.1
Sme2.5_01862.1_g00008.1 Sme2.5_01868.1_g00008.1 Sme2.5_01869.1_g00006.1 Sme2.5_01872.1_g00004.1 Sme2.5_01873.1_g00011.1 Sme2.5_01876.1_g00009.1 Sme2.5_01881.1_g00001.1 Sme2.5_01891.1_g00003.1 Sme2.5_01892.1_g00003.1 Sme2.5_01892.1_g00006.1 Sme2.5_01894.1_g00007.1 Sme2.5_01894.1_g00008.1 Sme2.5_01894.1_g00009.1 Sme2.5_01894.1_g00010.1 Sme2.5_01894.1_g00011.1 Sme2.5_01894.1_g00012.1 Sme2.5_01895.1_g00003.1 Sme2.5_01895.1_g00006.1 Sme2.5_01897.1_g00005.1 Sme2.5_01897.1_g00007.1 Sme2.5_01897.1_g00009.1 Sme2.5_01899.1_g00001.1 Sme2.5_01899.1_g00002.1 Sme2.5_01903.1_g00002.1 Sme2.5_01906.1_g00001.1
Sme2.5_01906.1_g00002.1 Sme2.5_01908.1_g00016.1 Sme2.5_01916.1_g00003.1 Sme2.5_01916.1_g00004.1 Sme2.5_01916.1_g00010.1 Sme2.5_01917.1_g00001.1 Sme2.5_01917.1_g00011.1 Sme2.5_01917.1_g00012.1 Sme2.5_01922.1_g00006.1 Sme2.5_01926.1_g00007.1 Sme2.5_01928.1_g00013.1 Sme2.5_01928.1_g00017.1 Sme2.5_01937.1_g00007.1 Sme2.5_01943.1_g00008.1 Sme2.5_01956.1_g00006.1 Sme2.5_01958.1_g00005.1 Sme2.5_01961.1_g00004.1 Sme2.5_01965.1_g00008.1 Sme2.5_01980.1_g00012.1 Sme2.5_01982.1_g00002.1 Sme2.5_01984.1_g00011.1 Sme2.5_01993.1_g00002.1 Sme2.5_02001.1_g00010.1 Sme2.5_02006.1_g00006.1 Sme2.5_02006.1_g00007.1
Sme2.5_02006.1_g00008.1 Sme2.5_02006.1_g00009.1 Sme2.5_02006.1_g00010.1 Sme2.5_02006.1_g00011.1 Sme2.5_02012.1_g00007.1 Sme2.5_02014.1_g00001.1 Sme2.5_02014.1_g00002.1 Sme2.5_02014.1_g00003.1 Sme2.5_02018.1_g00006.1 Sme2.5_02022.1_g00002.1 Sme2.5_02023.1_g00006.1 Sme2.5_02024.1_g00004.1 Sme2.5_02030.1_g00007.1 Sme2.5_02033.1_g00004.1 Sme2.5_02033.1_g00007.1 Sme2.5_02033.1_g00008.1 Sme2.5_02038.1_g00001.1 Sme2.5_02042.1_g00006.1 Sme2.5_02049.1_g00001.1 Sme2.5_02049.1_g00003.1 Sme2.5_02054.1_g00002.1 Sme2.5_02054.1_g00003.1 Sme2.5_02054.1_g00004.1 Sme2.5_02054.1_g00005.1 Sme2.5_02057.1_g00010.1
Sme2.5_02059.1_g00003.1 Sme2.5_02059.1_g00009.1 Sme2.5_02062.1_g00004.1 Sme2.5_02064.1_g00001.1 Sme2.5_02069.1_g00006.1 Sme2.5_02081.1_g00013.1 Sme2.5_02085.1_g00005.1 Sme2.5_02087.1_g00007.1 Sme2.5_02088.1_g00004.1 Sme2.5_02091.1_g00001.1 Sme2.5_02092.1_g00006.1 Sme2.5_02095.1_g00001.1 Sme2.5_02096.1_g00008.1 Sme2.5_02101.1_g00003.1 Sme2.5_02102.1_g00002.1 Sme2.5_02102.1_g00004.1 Sme2.5_02103.1_g00003.1 Sme2.5_02105.1_g00005.1 Sme2.5_02111.1_g00003.1 Sme2.5_02116.1_g00008.1 Sme2.5_02117.1_g00008.1 Sme2.5_02119.1_g00001.1 Sme2.5_02119.1_g00002.1 Sme2.5_02119.1_g00003.1 Sme2.5_02119.1_g00008.1
Sme2.5_02124.1_g00001.1 Sme2.5_02128.1_g00001.1 Sme2.5_02128.1_g00002.1 Sme2.5_02132.1_g00007.1 Sme2.5_02132.1_g00008.1 Sme2.5_02132.1_g00009.1 Sme2.5_02135.1_g00002.1 Sme2.5_02138.1_g00007.1 Sme2.5_02139.1_g00006.1 Sme2.5_02140.1_g00001.1 Sme2.5_02141.1_g00004.1 Sme2.5_02144.1_g00002.1 Sme2.5_02148.1_g00002.1 Sme2.5_02148.1_g00004.1 Sme2.5_02151.1_g00001.1 Sme2.5_02156.1_g00005.1 Sme2.5_02157.1_g00006.1 Sme2.5_02167.1_g00005.1 Sme2.5_02171.1_g00010.1 Sme2.5_02172.1_g00008.1 Sme2.5_02176.1_g00002.1 Sme2.5_02184.1_g00004.1 Sme2.5_02185.1_g00010.1 Sme2.5_02192.1_g00002.1 Sme2.5_02192.1_g00004.1
